Removal of superoxide radicals

Organism: Zea mays ver5
Source: Plant Reactome R-ZMY-1119403

Inferred computationally, by protein orthology, from the curated rice pathway; names of forms and residue numbers follow that pathway's proteins.

Part of: Reactive oxygen species (ROS) homeostasis

Steps, following the curated links (steps without a link are placed after those that make their inputs):

1. Superoxide dismutase cytosol
Reaction: H+ + O2.- => O2 + H2O2
Takes place in: cytosol
Catalyst: SOD/SODCC, superoxide dismutase copper chaperone activity
Where:
  O2.- = superoxide
  SOD/SODCC = any of Zm00001eb330020, Homologues of copper/zinc superoxide dismutase
  Homologues of copper/zinc superoxide dismutase = any of Zm00001eb394700, Zm00001eb016940
Follows, from another pathway: RBOHs generate superoxide from oxygen in plasma membrane (in Generation of superoxide radicals)
Next: step 2

2. Catalase cytosol
Reaction: 2 H2O2 => H2O + O2
Takes place in: cytosol
Catalyst: catalase cytosol
Where:
  catalase cytosol = any of Homologues of OsAPx1 - Cytosolic Ascorbate Peroxidase encoding gene 1-8 (LOC_OS03G17690.1), Zm00001eb202790
  Homologues of OsAPx1 - Cytosolic Ascorbate Peroxidase encoding gene 1-8 (LOC_OS03G17690.1) = any of Zm00001eb367350, Zm00001eb028900, Zm00001eb013080, Zm00001eb294460, Zm00001eb210050, Zm00001eb397180, Zm00001eb315550

3. Superoxide dismutase mt
Reaction: H+ + O2.- => O2 + H2O2
Takes place in: mitochondrial matrix
Catalyst: Homologues of superoxide dismutase [mitochondrion]
Where:
  Homologues of superoxide dismutase = any of Zm00001eb285090, Zm00001eb347200
Follows, from another pathway: RBOHs generate superoxide from oxygen during respiration in the mitochondria (in Generation of superoxide radicals)

4. Superoxide dismutase plastid
Reaction: 2 H+ [plastid stroma] + O2.- [plastid stroma] => H2O2 [plastid stroma] + O2 [plastid]
Catalyst: SOD/SODCC [plastid], superoxide dismutase activity (EC 1.15.1.1)
Follows, from another pathway: RBOH generate superoxide from oxygen in plastid (in Generation of superoxide radicals)
Leads on, in another pathway, to: Removal of superoxide radicals

5. peroxidase (oxidase) activity in extracellular matrix
Reaction: H2O2 + 2 phenolic donor => 2 phenoxyl radical of a phenolic donor + 2 H2O
Takes place in: extracellular region
Catalyst: Class III peroxidase, peroxidase activity (EC 1.11.1.7)
Where:
  phenoxyl radical of a phenolic donor = phenolic radical donor
  Class III peroxidase = any of Zm00001eb130940, OsPRX95 (Zm00001eb298220)
Follows, from another pathway: peroxidase (ROS generating) activity in extracellular matrix (in Generation of superoxide radicals)

Genes (20): Zm00001eb013080, Zm00001eb016940, Zm00001eb028900, Zm00001eb039000, Zm00001eb130940, Zm00001eb202790, Zm00001eb210050, Zm00001eb270380, Zm00001eb285090, Zm00001eb294460, Zm00001eb298220, Zm00001eb315550, Zm00001eb330020, Zm00001eb347200, Zm00001eb367350, Zm00001eb377310, Zm00001eb378880, Zm00001eb394700, Zm00001eb397180, Zm00001eb420210